# Cell cycle organisation > DNA replication > elongation > DNA-tracking platform > PCNA sliding clamp loader complex > component RFC2

Organism: Sequoiadendron giganteum
Source: MapMan bin assignment (PLAZA 5.0)

Genes assigned to this bin (1):
- SEGI_05683

Identifier: 13.2.3.4.2.2
Parent bin: Cell cycle organisation > DNA replication > elongation > DNA-tracking platform > PCNA sliding clamp loader complex
